Phosphatidylglycerol biosynthesis in Gluconacetobacter johannae

Class: Phospholipid metabolism. Proteins placed by automatic annotation (unreviewed entries).

Sub-pathway: phosphatidylglycerol from CDP-diacylglycerol
Step 2 of 2: phosphatidylglycerophosphatase (EC 3.1.3.27). Genes: HLH21_10525 (A0A7W4J866)
  a 1,2-diacyl-sn-glycero-3-phospho-(1'-sn-glycero-3'-phosphate) + H2O = a 1,2-diacyl-sn-glycero-3-phospho-(1'-sn-glycerol) + phosphate [RHEA:33751]
